Citrate cycle (TCA cycle) - Anaerocellum diazotrophicum
KEGG pathway cdia00020
Organism: Anaerocellum diazotrophicum (Prokaryotes > Bacteria > other Bacillota > Caldicellulosiruptor)
Genes are placed on KEGG's reference pathway by orthology. The organism may not use every step.
Class: Metabolism > Carbohydrate metabolism

The citrate cycle (TCA cycle, Krebs cycle) is an important aerobic pathway for the final steps of the oxidation of carbohydrates and fatty acids. The cycle starts with acetyl-CoA, the activated form of acetate, derived from glycolysis and pyruvate oxidation for carbohydrates and from beta oxidation of fatty acids. The two-carbon acetyl group in acetyl-CoA is transferred to the four-carbon compound of oxaloacetate to form the six-carbon compound of citrate. In a series of reactions two carbons in citrate are oxidized to CO2 and the reaction pathway supplies NADH for use in the oxidative phosphorylation and other metabolic processes. The pathway also supplies important precursor metabolites including 2-oxoglutarate. At the end of the cycle the remaining four-carbon part is transformed back to oxaloacetate. According to the genome sequence data, many organisms seem to lack genes for the full cycle, but contain genes for specific segments.

Citrate cycle, first carbon oxidation, oxaloacetate => 2-oxoglutarate (module M00010, complete in this genome):
Step 1: Oxaloacetate + Acetyl-CoA <=> Citrate. Citrate + CoA <=> Acetyl-CoA + H2O + Oxaloacetate (R00351, EC 2.3.3.3). Catalysed by citrate (Re)-synthase: CaldiYA01_03730, CaldiYA01_19300, CaldiYA01_19440.
Step 2: Citrate <=> Isocitrate. Citrate <=> cis-Aconitate + H2O (R01325, EC 4.2.1.3). Catalysed by aconitate hydratase: CaldiYA01_19280. Then: Isocitrate <=> cis-Aconitate + H2O (R01900, EC 4.2.1.3). Catalysed by aconitate hydratase: CaldiYA01_19280. Alternatively: Citrate <=> Isocitrate (R01324, EC 4.2.1.3). Catalysed by aconitate hydratase: CaldiYA01_19280.
Step 3: Isocitrate <=> 2-Oxoglutarate. Isocitrate + NAD+ <=> 2-Oxoglutarate + CO2 + NADH + H+ (R00709, EC 1.1.1.41). Catalysed by isocitrate dehydrogenase (NAD+): citC (CaldiYA01_19270).

Pyruvate oxidation, pyruvate => acetyl-CoA (module M00307, complete in this genome):
Step 1: Pyruvate + Thiamin diphosphate => 2-(alpha-Hydroxyethyl)thiamine diphosphate. Reaction R00014. No gene is listed for this step.
Step 2: 2-(alpha-Hydroxyethyl)thiamine diphosphate + Enzyme N6-(lipoyl)lysine => [Dihydrolipoyllysine-residue acetyltransferase] S-acetyldihydrolipoyllysine + Thiamin diphosphate. Reaction R03270. No gene is listed for this step.
Step 3: [Dihydrolipoyllysine-residue acetyltransferase] S-acetyldihydrolipoyllysine <=> Acetyl-CoA + Enzyme N6-(dihydrolipoyl)lysine. Acetyl-CoA + Enzyme N6-(dihydrolipoyl)lysine <=> CoA + [Dihydrolipoyllysine-residue acetyltransferase] S-acetyldihydrolipoyllysine (R02569, EC 2.3.1.12). Catalysed by pyruvate dehydrogenase E2 component (dihydrolipoyllysine-residue acetyltransferase): acoC (CaldiYA01_17480).
* Alternative to steps 1-3: Pyruvate => Acetyl-CoA. Pyruvate + CoA + NAD+ <=> Acetyl-CoA + CO2 + NADH + H+ (R00209, EC 1.2.1.104). Catalysed by dihydrolipoyl dehydrogenase: CaldiYA01_17470; pyruvate dehydrogenase E2 component (dihydrolipoyllysine-residue acetyltransferase): acoC. Alternatively: 2 Reduced ferredoxin + Acetyl-CoA + CO2 + 2 H+ <=> 2 Oxidized ferredoxin + Pyruvate + CoA (R01196, EC 1.2.7.1, 1.2.7.11). Catalysed by pyruvate ferredoxin oxidoreductase alpha subunit: CaldiYA01_08310, CaldiYA01_15970; pyruvate ferredoxin oxidoreductase beta subunit: CaldiYA01_15960; pyruvate ferredoxin oxidoreductase delta subunit: porD (CaldiYA01_15980); pyruvate ferredoxin oxidoreductase gamma subunit: CaldiYA01_08300, CaldiYA01_15990; 2-oxoglutarate/2-oxoacid ferredoxin oxidoreductase subunit alpha: CaldiYA01_14130; 2-oxoglutarate/2-oxoacid ferredoxin oxidoreductase subunit beta: CaldiYA01_14120.
Step 4: Enzyme N6-(dihydrolipoyl)lysine <=> Enzyme N6-(lipoyl)lysine. Enzyme N6-(dihydrolipoyl)lysine + NAD+ <=> Enzyme N6-(lipoyl)lysine + NADH + H+ (R07618, EC 1.8.1.4). Catalysed by dihydrolipoyl dehydrogenase: CaldiYA01_17470.

Citrate cycle (TCA cycle, Krebs cycle) (module M00009, partly present):
Step 1: Acetyl-CoA + Oxaloacetate <=> Citrate. Reaction R00351 (CaldiYA01_03730, CaldiYA01_19300, CaldiYA01_19440), as in step 1 of module M00010.
Step 2: Citrate <=> Isocitrate. Reaction R01325 (CaldiYA01_19280), as in step 2 of module M00010. Then: Reaction R01900 (CaldiYA01_19280), as in step 2 of module M00010. Alternatively: Reaction R01324 (CaldiYA01_19280), as in step 2 of module M00010.
Step 3: Isocitrate <=> 2-Oxoglutarate. Reaction R00709 (citC), as in step 3 of module M00010.
Step 4: 2-Oxoglutarate + Enzyme N6-(lipoyl)lysine => [Dihydrolipoyllysine-residue succinyltransferase] S-succinyldihydrolipoyllysine. Reaction R00621 then R03316 or R01700. No gene is listed for this step.
Step 5: [Dihydrolipoyllysine-residue succinyltransferase] S-succinyldihydrolipoyllysine <=> Succinyl-CoA + Enzyme N6-(dihydrolipoyl)lysine. Reaction R02570. No gene is listed for this step.
Step 6: Enzyme N6-(dihydrolipoyl)lysine <=> Enzyme N6-(lipoyl)lysine. Reaction R07618 (CaldiYA01_17470), as in step 4 of module M00307.
* Alternative to steps 4-5: 2-Oxoglutarate <=> Succinyl-CoA. 2 Reduced ferredoxin + Succinyl-CoA + CO2 + 2 H+ <=> 2 Oxidized ferredoxin + 2-Oxoglutarate + CoA (R01197, EC 1.2.7.11, 1.2.7.3). Catalysed by 2-oxoglutarate/2-oxoacid ferredoxin oxidoreductase subunit alpha: CaldiYA01_14130; 2-oxoglutarate/2-oxoacid ferredoxin oxidoreductase subunit beta: CaldiYA01_14120; 2-oxoglutarate ferredoxin oxidoreductase subunit delta: CaldiYA01_14140; 2-oxoglutarate ferredoxin oxidoreductase subunit gamma: CaldiYA01_14110.
Step 7: Succinyl-CoA <=> Succinate. Reaction R00405 or R00432 or R00727 or R10343. No gene is listed for this step.
Step 8: Succinate <=> Fumarate. Reaction R02164. No gene is listed for this step.
Step 9: Fumarate <=> (S)-Malate. (S)-Malate <=> Fumarate + H2O (R01082, EC 4.2.1.2). Catalysed by fumarate hydratase subunit alpha: fumA (CaldiYA01_24150); fumarate hydratase subunit beta: fumX (CaldiYA01_19530).
Step 10: (S)-Malate => Oxaloacetate. Reaction R00342 or R00361. No gene is listed for this step.

Further reactions:
* Oxaloacetate => Phosphoenolpyruvate. GTP + Oxaloacetate <=> GDP + Phosphoenolpyruvate + CO2 (R00431, EC 4.1.1.32). Catalysed by phosphoenolpyruvate carboxykinase (GTP): pckG (CaldiYA01_20540).
* Oxaloacetate => Phosphoenolpyruvate. ITP + Oxaloacetate <=> IDP + Phosphoenolpyruvate + CO2 (R00726, EC 4.1.1.32). Catalysed by phosphoenolpyruvate carboxykinase (GTP): pckG.

Compounds on the reference map, across all species:
Pyruvate; Acetyl-CoA; 2-Oxoglutarate; Oxaloacetate; Succinate; Thiamin diphosphate; Phosphoenolpyruvate; Succinyl-CoA; Fumarate; (S)-Malate; Citrate; Isocitrate; cis-Aconitate; 2-(alpha-Hydroxyethyl)thiamine diphosphate; Oxalosuccinate; 3-Carboxy-1-hydroxypropyl-ThPP; Enzyme N6-(lipoyl)lysine; Enzyme N6-(dihydrolipoyl)lysine; [Dihydrolipoyllysine-residue succinyltransferase] S-succinyldihydrolipoyllysine; [Dihydrolipoyllysine-residue acetyltransferase] S-acetyldihydrolipoyllysine

Modules complete in this genome:
* Citrate cycle, first carbon oxidation, oxaloacetate => 2-oxoglutarate (M00010)
* Pyruvate oxidation, pyruvate => acetyl-CoA (M00307)

Related pathways:
* Glycolysis / Gluconeogenesis; Ascorbate and aldarate metabolism; Fatty acid biosynthesis; Oxidative phosphorylation; Arginine biosynthesis; Alanine, aspartate and glutamate metabolism; Valine, leucine and isoleucine degradation; Tyrosine metabolism; D-Amino acid metabolism; Glyoxylate and dicarboxylate metabolism
